Carbohydrate-active enzymes of one genome, by CAZy family (locus or protein name [GenBank protein]).
Glycoside Hydrolases (GH) in 26 proteins; GlycosylTransferases (GT) in 44 proteins; Polysaccharide Lyases (PL) in 1 proteins; Carbohydrate Esterases (CE) in 11 proteins; Auxiliary Activitys (AA) in 2 proteins; Carbohydrate-Binding Modules (CBM) in 15 proteins

GH4 (1): AOD68_26505 [ANR55287.1]
GH8 (1): AOD68_13195 [ANR52789.1]
GH13 (5): AOD68_20540 [ANR54173.1]; AOD68_03435 [ANR51008.1]; AOD68_02070 [ANR50763.1]; AOD68_06005 [ANR51472.1]; AOD68_17270 [ANR53543.1]
GH18 (1): AOD68_18720 [ANR53822.1]
GH18+CBM2 (1): AOD68_02140 [ANR50777.1]
GH23 (1): AOD68_08585 [ANR51953.1]
GH25 (3): AOD68_13825 [ANR52906.1]; AOD68_17045 [ANR53499.1]; AOD68_02625 [ANR50871.1]
GH32 (1): AOD68_04145 [ANR51123.1]
GH73 (1): AOD68_09105 [ANR52040.1]
GH113 (1): AOD68_16210 [ANR55655.1]
GH126 (1): AOD68_26575 [ANR55301.1]
GH170 (3): AOD68_04485 [ANR51189.1]; AOD68_04310 [ANR51155.1]; AOD68_04340 [ANR51161.1]
GHnc (1): AOD68_09830 [ANR52172.1]
GT1 (2): AOD68_13035 [ANR52759.1]; AOD68_10375 [ANR52272.1]
GT2 (8): AOD68_11290 [ANR52438.1]; AOD68_08555 (fragment) [ANR51948.1]; AOD68_27660 [ANR55512.1]; AOD68_08150 [ANR51874.1]; AOD68_08525 (fragment) [ANR51944.1]; AOD68_27625 [ANR55505.1]; AOD68_06255 [ANR51519.1]; AOD68_06275 [ANR51523.1]
GT2+GT2 (6): AOD68_02715 [ANR55573.1]; AOD68_02735 [ANR50892.1]; AOD68_17420 [ANR53571.1]; AOD68_14850 [ANR53098.1]; AOD68_14835 [ANR53095.1]; AOD68_14860 [ANR53099.1]
GT4 (7): AOD68_26840 (fragment) [ANR55352.1]; AOD68_07885 [ANR51823.1]; AOD68_26860 [ANR55356.1]; AOD68_24325 [ANR54897.1]; AOD68_08155 [ANR51875.1]; AOD68_27590 [ANR55498.1]; AOD68_26855 [ANR55355.1]
GT4+GT4 (1): AOD68_26835 (fragment) [ANR55351.1]
GT5 (1): AOD68_24840 [ANR55696.1]
GT26 (2): AOD68_27585 [ANR55497.1]; AOD68_14135 [ANR52963.1]
GT28 (3): AOD68_02755 [ANR50896.1]; AOD68_19675 [ANR55669.1]; AOD68_21735 [ANR54402.1]
GT35 (1): AOD68_24835 [ANR54995.1]
GT51 (6): AOD68_05585 [ANR51393.1]; AOD68_07480 [ANR51751.1]; AOD68_02995 [ANR50926.1]; AOD68_27355 [ANR55453.1]; AOD68_07960 [ANR51838.1]; AOD68_11620 [ANR52501.1]
GT119 (4): AOD68_19680 [ANR54008.1]; AOD68_20190 [ANR54106.1]; AOD68_21275 [ANR54312.1]; AOD68_06250 [ANR51518.1]
GT121 (1): AOD68_08145 [ANR51873.1]
GTnc (2): AOD68_17395 (fragment) [ANR53566.1]; AOD68_08540 [ANR51946.1]
PLnc (1): AOD68_26830 [ANR55350.1]
CE4 (9): AOD68_09855 [ANR52177.1]; AOD68_26480 [ANR55282.1]; AOD68_09790 [ANR52165.1]; AOD68_14475 [ANR53027.1]; AOD68_19150 [ANR53905.1]; AOD68_17880 [ANR53663.1]; AOD68_00810 [ANR50561.1]; AOD68_09195 [ANR52056.1]; AOD68_02335 [ANR50815.1]
CE9 (1): AOD68_20750 [ANR55675.1]
CE14 (1): AOD68_07880 [ANR51822.1]
AA10 (1): AOD68_13940 [ANR52927.1]
AA10+CBM5 (1): AOD68_13770 [ANR52897.1]
CBM34+GH13 (1): AOD68_20535 [ANR54172.1]
CBM41+CBM48+GH13 (1): AOD68_13455 [ANR52836.1]
CBM48+GH13 (1): AOD68_24855 [ANR54998.1]
CBM50 (4): AOD68_07640 [ANR51779.1]; AOD68_22620 [ANR54570.1]; AOD68_22785 [ANR54602.1]; AOD68_07605 [ANR51772.1]
CBM50+CBM50 (1): AOD68_18900 [ANR53858.1]
CBM50+CBM50+GH18 (1): AOD68_17830 [ANR53653.1]
CBM68+CBM48+GH13 (1): AOD68_24025 [ANR54839.1]
CBM92 (1): AOD68_16045 [ANR53316.1]

This is Bacillus anthracis PR09-4.